Organism: Solidesulfovibrio magneticus RS-1. Proteins placed by automatic annotation (unreviewed entries).

Sub-pathway: 5-aminolevulinate from L-glutamyl-tRNA(Glu)
Step 2 of 2: glutamate-1-semialdehyde 2,1-aminomutase (EC 5.4.3.8). Genes: hemL (DMR_02220, C4XGD3)
  (S)-4-amino-5-oxopentanoate = 5-aminolevulinate [RHEA:14265]

Sub-pathway: coproporphyrinogen-III from 5-aminolevulinate
Step 1 of 4: porphobilinogen synthase (EC 4.2.1.24). Genes: hemB (DMR_04460, C4XHG9)
  2 5-aminolevulinate = porphobilinogen + 2 H2O + H(+) [RHEA:24064]
Step 2 of 4: hydroxymethylbilane synthase (EC 2.5.1.61). Genes: hemC (DMR_08080, C4XJU4)
  4 porphobilinogen + H2O = hydroxymethylbilane + 4 NH4(+) [RHEA:13185]

Pathway: protoporphyrin-IX biosynthesis (porphyrin-containing compound metabolism) in Solidesulfovibrio magneticus RS-1.
